Organism: Kutzneria buriramensis. Proteins placed by automatic annotation (unreviewed entries).

Sub-pathway: (S)-malate from isocitrate
Step 2 of 2: malate synthase (EC 2.3.3.9). Genes: BCF44_102178 (A0A3E0I5P4)
  glyoxylate + acetyl-CoA + H2O = (S)-malate + CoA + H(+) [RHEA:18181]

Pathway: glyoxylate cycle (carbohydrate metabolism) in Kutzneria buriramensis.
